A KEGG organism pathway
Organism: Varroa jacobsoni (Eukaryotes > Animals > other Arthropods > Chelicerates)
Genes are placed on KEGG's reference pathway by orthology. The organism may not use every step.

Genes:
  111259917: transcription initiation factor IIA subunit 1-like isoform X1 [K03122]
  111263869: transcription initiation factor IIA subunit 1-like [K03122]
  TfIIA-S (111263571): transcription initiation factor IIA subunit 2-like [K03123]
  111262352: uncharacterized protein LOC111262352 isoform X1 [K03124]
  TfIIB (111266471): transcription initiation factor IIB-like isoform X1 [K03124]
  111260069: TATA-box-binding protein-like isoform X1 [K03120]
  111267411: TATA-box-binding protein-like [K03120]
  Taf1 (111263550): transcription initiation factor TFIID subunit 1-like [K03125; EC 2.3.1.48, 2.7.11.1]
  Taf2 (111273150): transcription initiation factor TFIID subunit 2-like isoform X1 [K03128]
  Taf7 (111264909): transcription initiation factor TFIID subunit 7-like [K03132]
  111258638: transcription initiation factor TFIID subunit 8-like [K14649]
  111271822: transcription initiation factor TFIID subunit 3-like isoform X1 [K14650]
  111269209: transcription initiation factor TFIID subunit 10-like isoform X1 [K03134]
  Taf5 (111268428): transcription initiation factor TFIID subunit 5-like [K03130]
  111260535: TAF5-like RNA polymerase II p300/CBP-associated factor-associated factor 65 kDa subunit 5L [K03130]
  111262907: transcription initiation factor TFIID subunit 4-like isoform X1 [K03129]
  111268921: TAF6-like RNA polymerase II p300/CBP-associated factor-associated factor 65 kDa subunit 6L [K03131]
  111263537: transcription initiation factor TFIID subunit 6-like isoform X1 [K03131]
  Taf9 (111267498): transcription initiation factor TFIID subunit 9B-like [K14535]
  111271534: transcription initiation factor TFIID subunit 11-like isoform X1 [K03135]
  Taf13 (111270078): transcription initiation factor TFIID subunit 13-like [K03127]
  TfIIEalpha (111268966): general transcription factor IIE subunit 1-like isoform X1 [K03136]
  TfIIEbeta (111268980): general transcription factor IIE subunit 2-like [K03137]
  111264491: general transcription factor IIF subunit 1-like isoform X1 [K03138]
  TfIIFbeta (111267717): general transcription factor IIF subunit 2-like [K03139; EC 5.6.2.-]
  Tfb1 (111259512): general transcription factor IIH subunit 1-like [K03141]
  Ssl1 (111262647): general transcription factor IIH subunit 2-like [K03142]
  Tfb4 (111260781): general transcription factor IIH subunit 3-like [K03143]
  mrn (111271441): general transcription factor IIH subunit 4-like [K03144]
  hay (111260331): DNA excision repair protein haywire-like [K10843; EC 5.6.2.4]
  Xpd (111270433): TFIIH basal transcription factor complex helicase XPD subunit-like [K10844; EC 5.6.2.3]
  Cdk7 (111260023): cyclin-dependent kinase 7-like [K02202; EC 2.7.11.22, 2.7.11.23]
  Mat1 (111273263): CDK-activating kinase assembly factor MAT1-like [K10842]
  CycH (111267927): cyclin-H-like [K06634]

The pathway described above: Basal transcription factors - Varroa jacobsoni
KEGG pathway vja03022
Class: Genetic Information Processing > Transcription
